# Fluorobenzoate degradation - Trabulsiella odontotermitis
KEGG pathway toe00364
Organism: Trabulsiella odontotermitis (Prokaryotes > Bacteria > Enterobacteria > Trabulsiella)
The steps and any description are KEGG's general ones. This genome's genes are matched to them by orthology.
Class: Metabolism > Xenobiotics biodegradation and metabolism

[Reactions]
  5-Fluoromuconolactone => 2-Maleylacetate. 5-Fluoromuconolactone + H2O <=> 2-Maleylacetate + Hydrofluoric acid (R08120, EC 3.1.1.45). Catalysed by carboxymethylenebutenolidase: QMG90_20960.
  4-Fluoromuconolactone => 2-Maleylacetate. 4-Fluoromuconolactone + H2O <=> 2-Maleylacetate + Hydrofluoric acid (R08121, EC 3.1.1.45). Catalysed by carboxymethylenebutenolidase: QMG90_20960.
